Cell cycle organisation > cytokinesis > phragmoplast disassembly > Katanin ATP-dependent microtubule severing complex
Amborella trichopoda, MapMan bin assignment (PLAZA 5.0)

Identifier: 13.4.4.2
Parent bin: Cell cycle organisation > cytokinesis > phragmoplast disassembly
Child terms with annotated genes: Cell cycle organisation > cytokinesis > phragmoplast disassembly > Katanin ATP-dependent microtubule severing complex > catalytic component (1); Cell cycle organisation > cytokinesis > phragmoplast disassembly > Katanin ATP-dependent microtubule severing complex > regulatory component (1)

Cell cycle organisation > cytokinesis > phragmoplast disassembly > Katanin ATP-dependent microtubule severing complex > catalytic component (1):
- ATR0083G056

Cell cycle organisation > cytokinesis > phragmoplast disassembly > Katanin ATP-dependent microtubule severing complex > regulatory component (1):
ATR0124G021
